Cell cycle organisation > germline development > gamete fusion > gamete interaction factor (EC1)
Quercus lobata, MapMan bin assignment (PLAZA 5.0)

Identifier: 13.7.2.4
Parent bin: Cell cycle organisation > germline development > gamete fusion

Genes assigned to this bin (9):
LOC115950121, LOC115964457, LOC115966657, QL01p017816, QL06p031114, QL06p031121, QL10p018379, QL10p018395, QL10p018398
